Organism: Mesorhizobium kowhaii. Proteins placed by automatic annotation (unreviewed entries).

Sub-pathway: sirohydrochlorin from precorrin-2
Step 1 of 1: precorrin-2 dehydrogenase (EC 1.3.1.76). Genes: B5V02_36255 (A0A2W7BV35)
  precorrin-2 + NAD(+) = sirohydrochlorin + NADH + 2 H(+) [RHEA:15613]

Not placed at a step:
Other members. Genes: B5V02_29620 (A0A2W7CFD0)

Pathway: siroheme biosynthesis (porphyrin-containing compound metabolism) in Mesorhizobium kowhaii.
